EMBL GEMs Buchnera aphidicola str Ua Uroleucon ambrosiae: Alternate Carbon Metabolism
Organism: Buchnera aphidicola str Ua Uroleucon ambrosiae
29 reactions and 6 genes.
The model file names no subsystems; reactions are grouped by the subsystem or pathway that their identifiers have in BiGG, VMH, KEGG or MetaCyc, so a group may be only a fragment of its pathway.

- (S)-Propane-1,2-diol [extracellular space] <=> (S)-Propane-1,2-diol [cytosol]. S-Propane-1,2-diol facilitated transport, encoded by WP_014500007.1.
- H2O + NAD+ + Phenylacetaldehyde <=> 2 H+ + NADH + Phenylacetic acid in the cytosol. Aldehyde dehydrogenase (phenylacetaldehyde, NAD) (EC 1.2.1.5), no gene assigned.
- Diacetylchitobiose-6-phosphate + H2O => N-Acetyl-D-glucosamine + N-Acetyl-D-glucosamine 6-phosphate in the cytosol. Diacetylchitobiose-6-phosphate hydrolase, no gene assigned.
- ATP + Deoxyribose => 2-Deoxy-D-ribose 5-phosphate + ADP + H+ in the cytosol. Deoxyribokinase (EC 2.7.1.15), no gene assigned.
- 2-Deoxy-D-ribose 5-phosphate => Acetaldehyde + Glyceraldehyde 3-phosphate in the cytosol. Deoxyribose-phosphate aldolase (EC 4.1.2.4), no gene assigned.
- D-Tagatose 1,6-biphosphate <=> Dihydroxyacetone phosphate + Glyceraldehyde 3-phosphate in the cytosol. Tagatose-bisphosphate aldolase (EC 4.1.2.40), no gene assigned.
- 2-Deoxy-D-ribose 1-phosphate <=> 2-Deoxy-D-ribose 5-phosphate in the cytosol. Phosphopentomutase 2 (deoxyribose) (EC 5.4.2.7), encoded by WP_014500211.1.
- D-tartrate => H2O + Oxaloacetate in the cytosol. D(-)-tartrate dehydratase (EC 4.2.1.81), no gene assigned.
- Glycerol 2-phosphate + H2O => Glycerol + Phosphate in the cytosol. Glycerol-2-phosphate phosphatase (EC 3.1.3.19), encoded by WP_014499987.1.
- Beta D-Galactose => D-Galactose in the periplasm. Aldose-1-epimerase (EC 5.1.3.3), no gene assigned.
- Galactitol 1-phosphate + NAD+ <=> H+ + NADH + D-Tagatose 6-phosphate in the cytosol. Galactitol-1-phosphate dehydrogenase (EC 1.1.1.251, 1.1.1.), no gene assigned.
- ATP + D-Tagatose 6-phosphate => ADP + H+ + D-Tagatose 1,6-biphosphate in the cytosol. Phosphofructokinase (EC 2.7.1.56), encoded by WP_014500006.1.
- D-Glucuronate <=> D-Fructuronate in the cytosol. Glucuronate isomerase (D-glucuronate) (EC 5.3.1.12), no gene assigned.
- 5-Dehydro-D-gluconate + H+ + NADH <=> L-Idonate + NAD+ in the cytosol. L-idonate 5-dehydrogenase (EC 1.1.1.366), no gene assigned.
- D-Mannitol 1-phosphate + NAD+ <=> D-Fructose 6-phosphate + H+ + NADH in the cytosol. Mannitol-1-phosphate 5-dehydrogenase (EC 1.1.1.17), encoded by WP_014500236.1.
- 2-Oxobutanoate + CoA + Ferredoxin (oxidized form 4:2) <=> CO2 + H+ + Propanoyl-CoA + Ferredoxin (reduced form 4:2) in the cytosol. Pyruvate synthase, no gene assigned.
- Phosphate + Propanoyl-CoA => CoA + Propanoyl phosphate in the cytosol. Phosphate acetyltransferase (EC 2.3.1.8), encoded by WP_014499892.1.
- ADP + Propanoyl phosphate <=> ATP + Propionate (n-C3:0) in the cytosol. Propionate kinase (EC 2.7.2.15), no gene assigned.
- ATP + CoA + Propionate (n-C3:0) => ADP + Phosphate + Propanoyl-CoA in the cytosol. Acetate-CoA ligase (ADP-forming) (EC 6.2.1.13), no gene assigned.
- Alpha-D-Ribose 1-phosphate <=> Alpha-D-Ribose 5-phosphate in the cytosol. Phosphopentomutase (EC 5.4.2, 5.4.2.2, 5.4.2.7), encoded by WP_014500211.1.
- H2O + Alpha-D-Ribose 5-phosphate => Phosphate + D-Ribose in the periplasm. Ribose 5-phosphate phosphatase, no gene assigned.
- H2O + Sucrose => D-Fructose + D-Glucose in the cytosol. Sucrose hydrolyzing enzyme (EC 3.2.1.48), no gene assigned.
- ATP + D-Fructose => ADP + D-Fructose 6-phosphate + H+ in the cytosol. Hexokinase (D-fructose:ATP) (EC 2.7.1.4), no gene assigned.
- H2O + Trehalose => 2 D-Glucose in the periplasm. Alpha,alpha-trehalase (periplasm) (EC 3.2.1.28), no gene assigned.
- H2O + UDP-N-acetyl-D-galactosamine => N-Acetyl-D-galactosamine 1-phosphate + 2 H+ + UMP in the periplasm. UDP-N-acetyl-D-galactosamine pyrophosphohydrolase (periplasm) (EC 3.6.1.45), no gene assigned.
- H2O + UDP-N-acetyl-D-glucosamine => N-Acetyl-D-glucosamine 1-phosphate + 2 H+ + UMP in the periplasm. UDP-N-acetyl-D-glucosamine pyrophosphohydrolase (periplasm) (EC 3.6.1.45), no gene assigned.
- H2O + UDPgalactose => Alpha-D-Galactose 1-phosphate + 2 H+ + UMP in the periplasm. UDPgalactose pyrophosphohydrolase (EC 3.6.1.45), no gene assigned.
- H2O + UDPglucose => D-Glucose 1-phosphate + 2 H+ + UMP in the periplasm. UDPglucose pyrophosphohydrolase (EC 3.6.1.9), no gene assigned.
- H2O + UDP-D-glucuronate => D-Glucuronate 1-phosphate + 2 H+ + UMP in the periplasm. UDP-D-glucuronate pyrophosphohydrolase (periplasm), no gene assigned.